Organism: Carpinus fangiana
Source: MapMan bin assignment (PLAZA 5.0)

Genes assigned to this bin (1):
- Cfa006820

MapMan bin: External stimuli response > gravity > sensing and signalling > ubiquitin protein ligase (WAV3)
Identifier: 26.3.1.6
Parent bin: External stimuli response > gravity > sensing and signalling
